L-histidine biosynthesis in Syntrophotalea acetylenica

Class: Amino-acid biosynthesis. Proteins placed by automatic annotation (unreviewed entries).

Sub-pathway: L-histidine from 5-phospho-alpha-D-ribose 1-diphosphate
Step 1 of 9: ATP phosphoribosyltransferase (EC 2.4.2.17). Genes: hisG (A7E75_00255, A0A1L3GCQ4), hisG (A7E75_04575, A0A1L3GEM8)
  1-(5-phospho-beta-D-ribosyl)-ATP + diphosphate = 5-phospho-alpha-D-ribose 1-diphosphate + ATP [RHEA:18473]
Step 3 of 9: phosphoribosyl-AMP cyclohydrolase (EC 3.5.4.19); phosphoribosyl-ATP diphosphatase (EC 3.6.1.31). Genes: hisE (A7E75_04545, A0A1L3GEY3), hisI (A7E75_00260, A0A1L3GJI4)
  1-(5-phospho-beta-D-ribosyl)-5'-AMP + H2O = 1-(5-phospho-beta-D-ribosyl)-5-[(5-phospho-beta-D-ribosylamino)methylideneamino]imidazole-4-carboxamide [RHEA:20049]
  1-(5-phospho-beta-D-ribosyl)-ATP + H2O = 1-(5-phospho-beta-D-ribosyl)-5'-AMP + diphosphate + H(+) [RHEA:22828]
Step 4 of 9: 1-(5-phosphoribosyl)-5-[(5-phosphoribosylamino)methylideneamino]imidazole-4-carboxamide isomerase (EC 5.3.1.16). Genes: hisA (A7E75_04555, A0A1L3GEP6)
  1-(5-phospho-beta-D-ribosyl)-5-[(5-phospho-beta-D-ribosylamino)methylideneamino]imidazole-4-carboxamide = 5-[(5-phospho-1-deoxy-D-ribulos-1-ylimino)methylamino]-1-(5-phospho-beta-D-ribosyl)imidazole-4-carboxamide [RHEA:15469]
Step 5 of 9: imidazole glycerol-phosphate synthase (EC 4.3.2.10). Genes: A7E75_04215 (A0A1L3GEE5), hisF (A7E75_04550, A0A1L3GEK1)
  5-[(5-phospho-1-deoxy-D-ribulos-1-ylimino)methylamino]-1-(5-phospho-beta-D-ribosyl)imidazole-4-carboxamide + L-glutamine = D-erythro-1-(imidazol-4-yl)glycerol 3-phosphate + 5-amino-1-(5-phospho-beta-D-ribosyl)imidazole-4-carboxamide + L-glutamate + H(+) [RHEA:24793]
Step 5 of 9: imidazole glycerol-phosphate synthase (EC 4.3.2.10); glutaminase (EC 3.5.1.2). Genes: hisH (A7E75_04560, A0A1L3GFC6)
  5-[(5-phospho-1-deoxy-D-ribulos-1-ylimino)methylamino]-1-(5-phospho-beta-D-ribosyl)imidazole-4-carboxamide + L-glutamine = D-erythro-1-(imidazol-4-yl)glycerol 3-phosphate + 5-amino-1-(5-phospho-beta-D-ribosyl)imidazole-4-carboxamide + L-glutamate + H(+) [RHEA:24793]
  L-glutamine + H2O = L-glutamate + NH4(+) [RHEA:15889]
Step 6 of 9: imidazoleglycerol-phosphate dehydratase (EC 4.2.1.19). Genes: hisB (A7E75_04565, A0A1L3GEY1)
  D-erythro-1-(imidazol-4-yl)glycerol 3-phosphate = 3-(imidazol-4-yl)-2-oxopropyl phosphate + H2O [RHEA:11040]
Step 7 of 9: histidinol-phosphate transaminase (EC 2.6.1.9). Genes: hisC (A7E75_05480, A0A1L3GFC0)
  L-histidinol phosphate + 2-oxoglutarate = 3-(imidazol-4-yl)-2-oxopropyl phosphate + L-glutamate [RHEA:23744]
Step 9 of 9: histidinol dehydrogenase (EC 1.1.1.23). Genes: hisD (A7E75_04570, A0A1L3GJQ7)
  L-histidinol + 2 NAD(+) + H2O = L-histidine + 2 NADH + 3 H(+) [RHEA:20641]

Not placed at a step:
Other members. Genes: hisZ (A7E75_05685, A0A1L3GFF2)
